Nutrient uptake > transition metal homeostasis > regulation > transcriptional regulator (FIT) of iron homeostasis
Lotus japonicus, MapMan bin assignment (MapMan store resource 543)

Identifier: 25.4.2.5
Parent bin: Nutrient uptake > transition metal homeostasis > regulation

Genes assigned to this bin (2):
- lotjagi3g1v0169000
- lotjagi3g1v0484800_lc
